CD28: predicted functional interactions
Reactome functional interaction network. Organism: Homo sapiens.

CD28 has a predicted functional interaction (classifier score) with SLAMF1 (0.89), TNFSF8 (0.90).